Adenosylcobalamin biosynthesis in Thermotomaculum hydrothermale

Class: Cofactor biosynthesis. Proteins placed by automatic annotation (unreviewed entries).

Sub-pathway: adenosylcobalamin from cob(II)yrinate a,c-diamide
Step 2 of 7: corrinoid adenosyltransferase (EC 2.5.1.17). Genes: TTHT_1001 (A0A7R6PMX9)
  2 cob(II)alamin + reduced [electron-transfer flavoprotein] + 2 ATP = 2 adenosylcob(III)alamin + 2 triphosphate + oxidized [electron-transfer flavoprotein] + 3 H(+) [RHEA:28671]
  2 cob(II)yrinate a,c diamide + reduced [electron-transfer flavoprotein] + 2 ATP = 2 adenosylcob(III)yrinate a,c-diamide + 2 triphosphate + oxidized [electron-transfer flavoprotein] + 3 H(+) [RHEA:11528]
